Tricarboxylic acid cycle in Streptomyces tirandamycinicus

Class: Carbohydrate metabolism. Proteins placed by automatic annotation (unreviewed entries).

Sub-pathway: isocitrate from oxaloacetate
Step 1 of 2: citrate synthase (unknown stereospecificity) (EC 2.3.3.16); citrate (Si)-synthase (EC 2.3.3.1). Genes: DDW44_08795 (A0A2S1SR41)
  oxaloacetate + acetyl-CoA + H2O = citrate + CoA + H(+) [RHEA:16845]
Step 2 of 2: aconitate hydratase (EC 4.2.1.3). Genes: acnA (DDW44_24230, A0A2S1SYT4)
  citrate = D-threo-isocitrate [RHEA:10336]

Sub-pathway: succinyl-CoA from 2-oxoglutarate (dehydrogenase route)
Step 1 of 1: dihydrolipoyllysine-residue succinyltransferase (EC 2.3.1.61); oxoglutarate dehydrogenase (succinyl-transferring) (EC 1.2.4.2); 2-hydroxy-3-oxoadipate synthase (EC 2.2.1.5); 2-oxoglutarate decarboxylase (EC 4.1.1.71). Genes: kgd (DDW44_20685, A0A2S1SX00)
  N(6)-[(R)-dihydrolipoyl]-L-lysyl-[protein] + succinyl-CoA = N(6)-[(R)-S(8)-succinyldihydrolipoyl]-L-lysyl-[protein] + CoA [RHEA:15213]
  N(6)-[(R)-lipoyl]-L-lysyl-[protein] + 2-oxoglutarate + H(+) = N(6)-[(R)-S(8)-succinyldihydrolipoyl]-L-lysyl-[protein] + CO2 [RHEA:12188]
  glyoxylate + 2-oxoglutarate + H(+) = 2-hydroxy-3-oxoadipate + CO2 [RHEA:14341]
  2-oxoglutarate + H(+) = succinate semialdehyde + CO2 [RHEA:10524]

Sub-pathway: succinate from succinyl-CoA (ligase route)
Step 1 of 1: succinate--CoA ligase (ADP-forming) (EC 6.2.1.5); succinate--CoA ligase (GDP-forming) (EC 6.2.1.4). Genes: sucD (DDW44_18510, A0A2S1SVZ1), sucC (DDW44_18505, A0A2S1SW95)
  succinate + ATP + CoA = succinyl-CoA + ADP + phosphate [RHEA:17661]
  GTP + succinate + CoA = succinyl-CoA + GDP + phosphate [RHEA:22120]

Sub-pathway: fumarate from succinate (eukaryal route)
Step 1 of 1: succinate dehydrogenase (EC 1.3.5.1). Genes: DDW44_18730 (A0A2S1SW48)
  a quinone + succinate = fumarate + a quinol [RHEA:40523]

Sub-pathway: (S)-malate from fumarate
Step 1 of 1: fumarate hydratase (EC 4.2.1.2). Genes: aspA (DDW44_19615, A0A2S1SWH5)
  (S)-malate = fumarate + H2O [RHEA:12460]

Not placed at a step:
Other members. Genes: DDW44_13420 (A0A2S1STQ0)
